# Propanoate metabolism - Paracoccus alcaliphilus
KEGG pathway palp00640
Organism: Paracoccus alcaliphilus (Prokaryotes > Bacteria > Alphaproteobacteria > Paracoccus)
Projected from a reference pathway through KEGG orthologs, so not all of it need apply to this organism.
Class: Metabolism > Carbohydrate metabolism

Propanoyl-CoA metabolism, propanoyl-CoA => succinyl-CoA (module M00741, complete in this genome):
1. Propanoyl-CoA => (S)-Methylmalonyl-CoA. ATP + Propanoyl-CoA + HCO3- <=> ADP + Orthophosphate + (S)-Methylmalonyl-CoA (R01859, EC 6.4.1.3). Catalysed by propionyl-CoA carboxylase alpha subunit: JHW40_18215; propionyl-CoA carboxylase beta subunit: JHW40_18190; acetyl-CoA/propionyl-CoA/long-chain acyl-CoA carboxylase, biotin carboxylase, biotin carboxyl carrier protein: JHW40_06455.
2. (S)-Methylmalonyl-CoA <=> (R)-Methylmalonyl-CoA. (R)-Methylmalonyl-CoA <=> (S)-Methylmalonyl-CoA (R02765, EC 5.1.99.1). Catalysed by methylmalonyl-CoA/ethylmalonyl-CoA epimerase: mce (JHW40_07540).
3. (R)-Methylmalonyl-CoA <=> Succinyl-CoA (R00833, EC 5.4.99.2). Catalysed by methylmalonyl-CoA mutase: scpA (JHW40_18230).

Further reactions:
Propenoyl-CoA <=> 3-Hydroxypropionyl-CoA. 3-Hydroxypropionyl-CoA <=> Propenoyl-CoA + H2O (R03045, EC 4.2.1.17). Catalysed by 3-hydroxyacyl-CoA dehydrogenase / enoyl-CoA hydratase / 3-hydroxybutyryl-CoA epimerase: JHW40_11165, JHW40_22835.
3-Oxopropanoate => Acetyl-CoA. 3-Oxopropanoate + CoA + NAD+ <=> Acetyl-CoA + CO2 + NADH + H+ (R00705, EC 1.2.1.18, 1.2.1.27). Catalysed by malonate-semialdehyde dehydrogenase (acetylating) / methylmalonate-semialdehyde dehydrogenase: JHW40_07365.
3-Oxopropanoate => Acetyl-CoA. 3-Oxopropanoate + CoA + NADP+ <=> Acetyl-CoA + CO2 + NADPH + H+ (R00706, EC 1.2.1.18). Catalysed by malonate-semialdehyde dehydrogenase (acetylating) / methylmalonate-semialdehyde dehydrogenase: JHW40_07365.
(Z)-But-2-ene-1,2,3-tricarboxylate <=> (2S,3R)-3-Hydroxybutane-1,2,3-tricarboxylate. (2S,3R)-3-Hydroxybutane-1,2,3-tricarboxylate <=> (Z)-But-2-ene-1,2,3-tricarboxylate + H2O (R04425, EC 4.2.1.99). Catalysed by aconitate hydratase A / 2-methylisocitrate dehydratase: acnA (JHW40_16735).
(2S,3R)-3-Hydroxybutane-1,2,3-tricarboxylate <=> Succinate. (2S,3R)-3-Hydroxybutane-1,2,3-tricarboxylate <=> Pyruvate + Succinate (R00409, EC 4.1.3.30). Catalysed by isocitrate/methylisocitrate lyase: JHW40_21990.
Propanoyl-CoA <=> Propionyladenylate. Propionyladenylate + CoA <=> AMP + Propanoyl-CoA (R00926, EC 6.2.1.1, 6.2.1.17). Catalysed by acetyl-CoA synthetase: acs (JHW40_02005), acs (JHW40_07050), acs (JHW40_20520); propionyl-CoA synthetase: JHW40_10095.
Propionyladenylate <=> Propanoate. ATP + Propanoate <=> Diphosphate + Propionyladenylate (R01354, EC 6.2.1.1, 6.2.1.17). Catalysed by acetyl-CoA synthetase: acs; propionyl-CoA synthetase: JHW40_10095.
Propanoyl phosphate <=> Propanoyl-CoA. Propanoyl-CoA + Orthophosphate <=> Propanoyl phosphate + CoA (R00921, EC 2.3.1.8). Catalysed by phosphate acetyltransferase: JHW40_20160.
Enzyme N6-(dihydrolipoyl)lysine => Enzyme N6-(lipoyl)lysine. Enzyme N6-(dihydrolipoyl)lysine + NAD+ <=> Enzyme N6-(lipoyl)lysine + NADH + H+ (R07618, EC 1.8.1.4). Catalysed by dihydrolipoyl dehydrogenase: lpdA (JHW40_01815), lpdA (JHW40_04090), lpdA (JHW40_06805).
Propanoate <=> Propanoyl-CoA. Acetyl-CoA + Propanoate <=> Acetate + Propanoyl-CoA (R00928, EC 2.8.3.1). Catalysed by propionate CoA-transferase: JHW40_08390.
Propanoate <=> Propanoyl phosphate. ATP + Propanoate <=> ADP + Propanoyl phosphate (R01353, EC 2.7.2.1). Catalysed by acetate kinase: JHW40_20155.
beta-Alanine <=> 3-Oxopropanoate. beta-Alanine + 2-Oxoglutarate <=> 3-Oxopropanoate + L-Glutamate (R00908, EC 2.6.1.19). Catalysed by 4-aminobutyrate aminotransferase: JHW40_05490.
Acetyl-CoA => Malonyl-CoA. ATP + Acetyl-CoA + HCO3- <=> ADP + Orthophosphate + Malonyl-CoA (R00742, EC 6.4.1.2). Catalysed by acetyl-CoA carboxylase, biotin carboxylase subunit: accC (JHW40_10770); acetyl-CoA carboxylase carboxyl transferase subunit alpha: JHW40_06255; acetyl-CoA carboxylase carboxyl transferase subunit beta: JHW40_05095; acetyl-CoA carboxylase biotin carboxyl carrier protein: accB (JHW40_10775); acetyl-CoA/propionyl-CoA/long-chain acyl-CoA carboxylase, biotin carboxylase, biotin carboxyl carrier protein: JHW40_06455.
Malonyl-CoA => Acetyl-CoA. Malonyl-CoA <=> Acetyl-CoA + CO2 (R00233, EC 4.1.1.9). Catalysed by malonyl-CoA decarboxylase: JHW40_19815.
(S)-Methylmalonate semialdehyde => Propanoyl-CoA. (S)-Methylmalonate semialdehyde + CoA + NAD+ <=> Propanoyl-CoA + CO2 + NADH + H+ (R00935, EC 1.2.1.27). Catalysed by malonate-semialdehyde dehydrogenase (acetylating) / methylmalonate-semialdehyde dehydrogenase: JHW40_07365.
Succinate <=> Succinyl-CoA. ATP + Succinate + CoA <=> ADP + Orthophosphate + Succinyl-CoA (R00405, EC 6.2.1.5). Catalysed by succinyl-CoA synthetase alpha subunit: sucD (JHW40_01785), JHW40_20660, sucD (JHW40_20670); succinyl-CoA synthetase beta subunit: sucC (JHW40_01780), JHW40_20655, sucC (JHW40_20675).
(S)-Lactate <=> Lactoyl-CoA. Lactoyl-CoA + Propanoate <=> (S)-Lactate + Propanoyl-CoA (R01449, EC 2.8.3.1). Catalysed by propionate CoA-transferase: JHW40_08390.

Modules complete in this genome:
Propanoyl-CoA metabolism, propanoyl-CoA => succinyl-CoA (M00741)
